IMP biosynthesis via de novo pathway in Paracoccus shanxieyensis

Class: Purine metabolism. Proteins placed by automatic annotation (unreviewed entries).

Sub-pathway: IMP from 5-formamido-1-(5-phospho-D-ribosyl)imidazole-4-carboxamide
Step 1 of 1: IMP cyclohydrolase (EC 3.5.4.10); phosphoribosylaminoimidazolecarboxamide formyltransferase (EC 2.1.2.3). Genes: purH (GL284_13710, A0A6L6IXU4)
  IMP + H2O = 5-formamido-1-(5-phospho-D-ribosyl)imidazole-4-carboxamide [RHEA:18445]
  (6R)-10-formyltetrahydrofolate + 5-amino-1-(5-phospho-beta-D-ribosyl)imidazole-4-carboxamide = 5-formamido-1-(5-phospho-D-ribosyl)imidazole-4-carboxamide + (6S)-5,6,7,8-tetrahydrofolate [RHEA:22192]

Sub-pathway: N(1)-(5-phospho-D-ribosyl)glycinamide from 5-phospho-alpha-D-ribose 1-diphosphate
Step 1 of 2: amidophosphoribosyltransferase (EC 2.4.2.14). Genes: purF (GL284_05900, A0A6L6IW20)
  5-phospho-beta-D-ribosylamine + L-glutamate + diphosphate = 5-phospho-alpha-D-ribose 1-diphosphate + L-glutamine + H2O [RHEA:14905]
Step 2 of 2: phosphoribosylamine--glycine ligase (EC 6.3.4.13). Genes: purD (GL284_04430, A0A6L6ISP4)
  5-phospho-beta-D-ribosylamine + glycine + ATP = N(1)-(5-phospho-beta-D-ribosyl)glycinamide + ADP + phosphate + H(+) [RHEA:17453]

Sub-pathway: N(2)-formyl-N(1)-(5-phospho-D-ribosyl)glycinamide from N(1)-(5-phospho-D-ribosyl)glycinamide (10-formyl THF route)
Step 1 of 1: phosphoribosylglycinamide formyltransferase 1 (EC 2.1.2.2). Genes: purN (GL284_05955, A0A6L6IV96)
  N(1)-(5-phospho-beta-D-ribosyl)glycinamide + (6R)-10-formyltetrahydrofolate = N(2)-formyl-N(1)-(5-phospho-beta-D-ribosyl)glycinamide + (6S)-5,6,7,8-tetrahydrofolate + H(+) [RHEA:15053]

Sub-pathway: 5-amino-1-(5-phospho-D-ribosyl)imidazole from N(2)-formyl-N(1)-(5-phospho-D-ribosyl)glycinamide
Step 1 of 2: phosphoribosylformylglycinamidine synthase (EC 6.3.5.3). Genes: purL (GL284_04020, A0A6L6ITD6), purS (GL284_09735, A0A6L6IY62)
  N(2)-formyl-N(1)-(5-phospho-beta-D-ribosyl)glycinamide + L-glutamine + ATP + H2O = 2-formamido-N(1)-(5-O-phospho-beta-D-ribosyl)acetamidine + L-glutamate + ADP + phosphate + H(+) [RHEA:17129]
Step 1 of 2: phosphoribosylformylglycinamidine synthase (EC 6.3.5.3); glutaminase (EC 3.5.1.2). Genes: purQ (GL284_18645, A0A6L6J4W6)
  N(2)-formyl-N(1)-(5-phospho-beta-D-ribosyl)glycinamide + L-glutamine + ATP + H2O = 2-formamido-N(1)-(5-O-phospho-beta-D-ribosyl)acetamidine + L-glutamate + ADP + phosphate + H(+) [RHEA:17129]
  L-glutamine + H2O = L-glutamate + NH4(+) [RHEA:15889]
Step 2 of 2: phosphoribosylformylglycinamidine cyclo-ligase (EC 6.3.3.1). Genes: purM (GL284_05960, A0A6L6IXM8)
  2-formamido-N(1)-(5-O-phospho-beta-D-ribosyl)acetamidine + ATP = 5-amino-1-(5-phospho-beta-D-ribosyl)imidazole + ADP + phosphate + H(+) [RHEA:23032]

Sub-pathway: 5-amino-1-(5-phospho-D-ribosyl)imidazole-4-carboxylate from 5-amino-1-(5-phospho-D-ribosyl)imidazole (N5-CAIR route)
Step 1 of 2: 5-(carboxyamino)imidazole ribonucleotide synthase (EC 6.3.4.18). Genes: purK (GL284_08910, A0A6L6IXR2)
  5-amino-1-(5-phospho-beta-D-ribosyl)imidazole + hydrogencarbonate + ATP = 5-carboxyamino-1-(5-phospho-D-ribosyl)imidazole + ADP + phosphate + 2 H(+) [RHEA:19317]
Step 2 of 2: 5-(carboxyamino)imidazole ribonucleotide mutase (EC 5.4.99.18). Genes: purE (GL284_08905, A0A6L6IZ74)
  5-carboxyamino-1-(5-phospho-D-ribosyl)imidazole + H(+) = 5-amino-1-(5-phospho-D-ribosyl)imidazole-4-carboxylate [RHEA:13193]

Sub-pathway: 5-amino-1-(5-phospho-D-ribosyl)imidazole-4-carboxamide from 5-amino-1-(5-phospho-D-ribosyl)imidazole-4-carboxylate
Step 1 of 2: phosphoribosylaminoimidazolesuccinocarboxamide synthase (EC 6.3.2.6). Genes: purC (GL284_09740, A0A6L6IZ89)
  5-amino-1-(5-phospho-D-ribosyl)imidazole-4-carboxylate + L-aspartate + ATP = (2S)-2-[5-amino-1-(5-phospho-beta-D-ribosyl)imidazole-4-carboxamido]succinate + ADP + phosphate + 2 H(+) [RHEA:22628]
Step 2 of 2: adenylosuccinate lyase (EC 4.3.2.2). Genes: GL284_16005 (A0A6L6IZ55)
  (2S)-2-[5-amino-1-(5-phospho-beta-D-ribosyl)imidazole-4-carboxamido]succinate = 5-amino-1-(5-phospho-beta-D-ribosyl)imidazole-4-carboxamide + fumarate [RHEA:23920]
  N(6)-(1,2-dicarboxyethyl)-AMP = fumarate + AMP [RHEA:16853]

Sub-pathway: formate from 10-formyl-5,6,7,8-tetrahydrofolate
Step 1 of 1: formyltetrahydrofolate deformylase (EC 3.5.1.10). Genes: purU (GL284_14445, A0A6L6IZW3)
  (6R)-10-formyltetrahydrofolate + H2O = (6S)-5,6,7,8-tetrahydrofolate + formate + H(+) [RHEA:19833]
